Arginine and proline metabolism in Polynucleobacter necessarius STIR1
Subsystem of EMBL GEMs Polynucleobacter necessarius STIR1, a genome-scale metabolic model of Polynucleobacter necessarius STIR1. It holds 18 reactions and 17 genes.
The model file names no subsystems; reactions are grouped by the subsystem or pathway that their identifiers have in BiGG, VMH, KEGG or MetaCyc, so a group may be only a fragment of its pathway.

1. Acetylornithine transaminase, EC 2.6.1.11
   N2-Acetyl-L-ornithine + 2-Oxoglutarate ⇌ N-Acetyl-L-glutamate 5-semialdehyde + L-Glutamate  (cytosol)
   Genes: WP_012358302.1

2. N-acetyl-g-glutamyl-phosphate reductase, EC 1.2.1.38
   N-Acetyl-L-glutamate 5-semialdehyde + NADP+ + Phosphate ⇌ N-Acetyl-L-glutamyl 5-phosphate + H+ + NADPH  (cytosol)
   Genes: WP_041397254.1

3. N-acetylornithine deacetylase
   N-Acetyl-L-glutamate 5-semialdehyde + H2O → Acetate + L-Glutamate 5-semialdehyde  (cytosol)

4. L-glutamate 5-semialdehyde dehydratase (spontaneous)
   L-Glutamate 5-semialdehyde → 1-Pyrroline-5-carboxylate + H+ + H2O  (cytosol)
   Genes: none (spontaneous)

5. Pyrroline-5-carboxylate reductase, EC 1.5.1.2
   1-Pyrroline-5-carboxylate + 2 H+ + NADPH → NADP+ + L-Proline  (cytosol)
   Genes: WP_012358350.1

6. N-acetylglutamate synthase, EC 2.3.1.1
   Acetyl-CoA + L-Glutamate → N-Acetyl-L-glutamate + CoA + H+  (cytosol)
   Genes: WP_012357265.1 or WP_012357691.1

7. Acetylglutamate kinase, EC 2.7.2.8
   N-Acetyl-L-glutamate + ATP → N-Acetyl-L-glutamyl 5-phosphate + ADP  (cytosol)
   Genes: WP_012358547.1

8. Glutamate 5-kinase, EC 2.7.2.11
   ATP + L-Glutamate → ADP + L-Glutamate 5-phosphate  (cytosol)
   Genes: WP_012357280.1

9. Glutamate-5-semialdehyde dehydrogenase, EC 1.2.1.41
   L-Glutamate 5-phosphate + H+ + NADPH → L-Glutamate 5-semialdehyde + NADP+ + Phosphate  (cytosol)
   Genes: WP_012357319.1

10. Aminopeptidase (pro-gly)
   H2O + L-Prolinylglycine → Glycine + L-Proline  (cytosol)
   Genes: WP_012358098.1 or WP_012358132.1

11. Carbamoyl-phosphate synthase (glutamine-hydrolysing), EC 6.3.5.5
   2 ATP + L-Glutamine + H2O + Bicarbonate → 2 ADP + Carbamoyl phosphate + L-Glutamate + 2 H+ + Phosphate  (cytosol)
   Genes: WP_012357815.1 or WP_041397171.1 or (WP_012357815.1 and WP_041397171.1)

12. Ornithine carbamoyltransferase, EC 2.1.3.3
   Carbamoyl phosphate + Ornithine ⇌ L-Citrulline + H+ + Phosphate  (cytosol)
   Genes: WP_012358322.1

13. Argininosuccinate synthase, EC 6.3.4.5
   L-Aspartate + ATP + L-Citrulline → AMP + N(omega)-(L-Arginino)succinate + H+ + Diphosphate  (cytosol)
   Genes: WP_012358321.1

14. Argininosuccinate lyase, EC 4.3.2.1
   N(omega)-(L-Arginino)succinate ⇌ L-Arginine + Fumarate  (cytosol)
   Genes: WP_012358109.1

15. Arginine decarboxylase, EC 4.1.1.19
   L-Arginine + H+ → Agmatine + CO2  (cytosol)
   Genes: WP_012358112.1

16. Ornithine transaminase, EC 2.6.1.13
   2-Oxoglutarate + Ornithine → L-Glutamate + L-Glutamate 5-semialdehyde  (cytosol)
   Genes: WP_012358302.1

17. Succinate-semialdehyde dehydrogenase (NAD), EC 1.2.1.24
   H2O + NAD+ + Succinic semialdehyde → 2 H+ + NADH + Succinate  (cytosol)
   Genes: WP_012357349.1

18. Succinate-semialdehyde dehydrogenase (NADP), EC 1.2.1.79
   H2O + NADP+ + Succinic semialdehyde → 2 H+ + NADPH + Succinate  (cytosol)
   Genes: WP_012357349.1